ADP-L-glycero-beta-D-manno-heptose biosynthesis in Azospirillum humicireducens

Class: Nucleotide-sugar biosynthesis. Proteins placed by automatic annotation (unreviewed entries).

Sub-pathway: ADP-L-glycero-beta-D-manno-heptose from D-glycero-beta-D-manno-heptose 7-phosphate
Step 3 of 4: D-glycero-beta-D-manno-heptose 1-phosphate adenylyltransferase (EC 2.7.7.70); D-glycero-beta-D-manno-heptose-7-phosphate kinase (EC 2.7.1.167). Genes: hldE (A6A40_10405, A0A168Y8P5)
  D-glycero-beta-D-manno-heptose 1-phosphate + ATP + H(+) = ADP-D-glycero-beta-D-manno-heptose + diphosphate [RHEA:27465]
  D-glycero-beta-D-manno-heptose 7-phosphate + ATP = D-glycero-beta-D-manno-heptose 1,7-bisphosphate + ADP + H(+) [RHEA:27473]
Step 4 of 4: ADP-glyceromanno-heptose 6-epimerase (EC 5.1.3.20). Genes: hldD (A6A40_08955, A0A160JH06)
  ADP-D-glycero-beta-D-manno-heptose = ADP-L-glycero-beta-D-manno-heptose [RHEA:17577]
